Inflammatory bowel disease - Neogale vison (American mink)
KEGG pathway nvs05321
Organism: Neogale vison (American mink) (Eukaryotes > Animals > Mammals > Carnivora)
Derived from the reference map by orthology, which does not show that the pathway is active here.
Class: Human Diseases > Immune disease

Inflammatory bowel disease (IBD), which includes Crohn disease (CD) and ulcerative colitis (UC), is characterized by chronic inflammation of the gastrointestinal tract due to environmental and genetic factors, infectious microbes, and the dysregulated immune system. Although many environmental factors (for example, geographic locations, smoking, etc.) affect the development of IBD, the most crucial might be the luminal (external) environment of the epithelial cells. There are pathogens that are found in increasing frequency in IBD. The microbial components such as flagellin, peptidoglycan, and lipopolysaccharide are recognized by receptors such as toll-like receptors (TLRs) and nucleotide-binding oligomerization domain (NOD) proteins, and also by antigen-presenting cells (APCs) in genetically susceptible host. The TLR recognition triggers the activation of NF-kappaB, leading to an inflammatory response. APC-expressed gene NOD2 has been associated with Crohn disease. In case of mutations of NOD2, negative regulation of IL-12 production is reduced with the stimulation of muramyl dipeptide (MDP), leading to CD. In addition, the APC mediates the differentiation of naive T cells into effector T cells (Th1, Th17, Th2) and natural killer T (NKT) cells. Th1 and Th17 cells produce high levels of IFN-gamma and IL-17, -22, respectively, both of which promote CD. In contrast, Th2 cells produce IL-4, -5, -10, which together with IL-13 from NKT induce UC.

[Interactions and regulation (reference wiring, genes placed by orthology)]
TLR5 activates NFKB1/RELA.
NFKB1/RELA induces expression of TNF.
TLR2 activates NFKB1/RELA.
TLR4 activates NFKB1/RELA.
IFNG activates IFNGR1/IFNGR2.
IFNGR1/IFNGR2 activates STAT1.
STAT1 induces expression of TBX21.
TBX21 inhibits and induces expression of IL4 and IL5.
TBX21 induces expression of IL12RB2.
IL12RB2 activates STAT4.
IL12RB2 indirectly induces expression of IL18R1/IL18RAP.
STAT4 induces expression of IL2.
IL18R1/IL18RAP indirectly activates JUN and NFKB1/RELA.
JUN induces expression of IFNG.
NFKB1/RELA induces expression of IFNG.
IL18/122893710 [IL18] activates IL18R1/IL18RAP.
NFKB1/RELA induces expression of IL12A/IL12B.
IL12A/IL12B activates IL12RB2 and IL12RB1.
IL12RB1 activates STAT4.
IL12RB1 indirectly induces expression of IL18R1/IL18RAP.
122904655 [MHC2] group (122904655 [MHC2], 122904716 [MHC2], 122911007 [MHC2], 122911034 [MHC2], 122911086 [MHC2], 122911149 [MHC2], 122911160 [MHC2], 122911197 [MHC2], 122911212 [MHC2], 122911237 [MHC2], 122911244 [MHC2], 122911252 [MHC2], 122911259 [MHC2]) activates 122894561 [TRAV].
TGFB1/TGFB2/TGFB3 indirectly activates SMAD2/SMAD3.
IL6 indirectly activates STAT3.
STAT3 induces expression of IL21.
IL21 activates IL21R.
IL21R activates STAT3.
STAT3 indirectly activates IL23R.
IL23R activates STAT3.
STAT3 induces expression of RORC and RORA.
RORA induces expression of IL17A/IL17F and IL22.
RORC induces expression of IL17A/IL17F and IL22.
FOXP3 inhibits RORC.
IL23A activates IL23R and IL12RB1.
IL12RB1 activates STAT3.
IL4 activates IL4R and IL2RG.
IL2RG activates STAT6.
STAT6 induces expression of GATA3 and IL10.
GATA3 indirectly induces expression of IL4.
GATA3 induces expression of IL5 and IL13.
GATA3 indirectly inhibits IFNG.
IL4R activates STAT6.
MAF induces expression of IL4.
NFATC1 induces expression of IL4.
TGFB1/TGFB2/TGFB3 indirectly activates FOXP3.

[Genes]
TLR2 (122889469): toll-like receptor 2 [K10159]
TLR4 (122917312): toll-like receptor 4 [K10160]
TLR5 (122918706): toll-like receptor 5 [K10168]
NFKB1 (122889330): nuclear factor NF-kappa-B p105 subunit isoform X1 [K02580]
RELA (122913121): transcription factor p65 [K04735]
NOD2 (122911461): nucleotide-binding oligomerization domain-containing protein 2 isoform X1 [K10165]
122904655: MHC class II antigen [K06752]
122904716: MHC class II antigen [K06752]
122911007: MHC class II antigen [K06752]
122911034: MHC class II antigen [K06752]
122911086: MHC class II antigen [K06752]
122911149: MHC class II antigen [K06752]
122911160: MHC class II antigen [K06752]
122911197: MHC class II antigen [K06752]
122911212: MHC class II antigen [K06752]
122911237: MHC class II antigen [K06752]
122911244: MHC class II antigen [K06752]
122911252: MHC class II antigen [K06752]
122911259: MHC class II antigen [K06752]
122894561: T cell receptor alpha chain V region [K10784]
IFNG (122891375): interferon gamma [K04687]
IFNGR1 (122906241): interferon gamma receptor 1 [K05132]
IFNGR2 (122908329): interferon gamma receptor 2 isoform X1 [K05133]
STAT1 (122902129): signal transducer and activator of transcription 1-alpha/beta [K11220]
TBX21 (122907735): T-box transcription factor TBX21 [K10166]
IL4 (122901601): interleukin-4 [K05430]
IL5 (122901633): interleukin-5 [K05428]
IL12A (122910459): interleukin-12 subunit alpha [K05406]
IL12B (122901988): interleukin-12 subunit beta [K05425]
IL12RB2 (122900068): interleukin-12 receptor subunit beta-2 [K05064]
IL12RB1 (122910727): interleukin-12 receptor subunit beta-1 isoform X1 [K05063]
STAT4 (122902130): signal transducer and activator of transcription 4 [K11222]
IL2 (122890130): interleukin-2 [K05429]
IL18 (122912284): interleukin-18 [K05482]
122893710: LOW QUALITY PROTEIN: interleukin-18-like [K05482]
IL18R1 (122916399): interleukin-18 receptor 1 [K05173]
IL18RAP (122915672): interleukin-18 receptor accessory protein [K05174]
JUN (122900023): transcription factor AP-1 [K04448]
TNF (122899945): tumor necrosis factor isoform X1 [K03156]
IL6 (122904064): interleukin-6 [K05405]
IL1A (122915761): interleukin-1 alpha [K04383]
IL1B (122915760): interleukin-1 beta [K04519]
TGFB1 (122912064): transforming growth factor beta-1 proprotein isoform X1 [K13375]
TGFB2 (122918428): transforming growth factor beta-2 proprotein isoform X1 [K13376]
TGFB3 (122893231): transforming growth factor beta-3 proprotein [K13377]
SMAD2 (122902898): mothers against decapentaplegic homolog 2 isoform X1 [K04500]
SMAD3 (122894006): mothers against decapentaplegic homolog 3 isoform X1 [K23605]
STAT3 (122906196): signal transducer and activator of transcription 3 isoform X1 [K04692]
IL21 (122890127): interleukin-21 [K05434]
IL21R (122895818): interleukin-21 receptor isoform X1 [K05075]
IL23A (122892295): interleukin-23 subunit alpha isoform X1 [K05426]
IL23R (122898731): interleukin-23 receptor [K05065]
RORC (122900521): nuclear receptor ROR-gamma isoform X1 [K08534]
RORA (122892976): nuclear receptor ROR-alpha [K08532]
FOXP3 (122897069): forkhead box protein P3 [K10163]
IL17A (122899698): interleukin-17A [K05489]
IL17F (122899705): interleukin-17F [K05494]
IL22 (122891967): interleukin-22 [K05445]
IL4R (122895383): interleukin-4 receptor subunit alpha isoform X1 [K05071]
IL2RG (122896347): cytokine receptor common subunit gamma [K05070]
STAT6 (122891094): signal transducer and activator of transcription 6 isoform X1 [K11225]
GATA3 (122890841): trans-acting T-cell-specific transcription factor GATA-3 isoform X1 [K17895]
IL10 (122918166): interleukin-10 [K05443]
IL13 (122901617): LOW QUALITY PROTEIN: interleukin-13 [K05435]
MAF (122911214): LOW QUALITY PROTEIN: transcription factor Maf [K09035]
NFATC1 (122902796): nuclear factor of activated T-cells, cytoplasmic 1 isoform X1 [K04446]

[Related pathways]
Cytokine-cytokine receptor interaction; Antigen processing and presentation; Toll-like receptor signaling pathway; NOD-like receptor signaling pathway; JAK-STAT signaling pathway; Th17 cell differentiation; T cell receptor signaling pathway
